MapMan bin: RNA biosynthesis > RNA polymerase II-dependent transcription > transcription termination > R-loop removal
Species: Davidia involucrata
Database: MapMan bin assignment (PLAZA 5.0)
Identifier: 15.3.6.2
Parent bin: RNA biosynthesis > RNA polymerase II-dependent transcription > transcription termination
Child terms with annotated genes: RNA biosynthesis > RNA polymerase II-dependent transcription > transcription termination > R-loop removal > R-loop reader protein (ALBA1/2) (9); RNA biosynthesis > RNA polymerase II-dependent transcription > transcription termination > R-loop removal > type-1A topoisomerase (TOP3b) (1); RNA biosynthesis > RNA polymerase II-dependent transcription > transcription termination > R-loop removal > plastidial DNA:RNA hybrid helicase (RHON1) (2)

RNA biosynthesis > RNA polymerase II-dependent transcription > transcription termination > R-loop removal > R-loop reader protein (ALBA1/2) (9):
Dinv15961, Dinv44637, Dinv41520, Dinv30160, Dinv18235, Dinv20267, Dinv29907, Dinv36536, Dinv30581

RNA biosynthesis > RNA polymerase II-dependent transcription > transcription termination > R-loop removal > type-1A topoisomerase (TOP3b) (1):
- Dinv32179

RNA biosynthesis > RNA polymerase II-dependent transcription > transcription termination > R-loop removal > plastidial DNA:RNA hybrid helicase (RHON1) (2):
Dinv34633, Dinv33475
